Vesicle trafficking > endocytic trafficking > ESCRT-mediated sorting > ESCRT-II complex > component VPS22
Oryza sativa ssp. japonica, MapMan bin assignment (PLAZA 5.0)

Identifier: 22.4.1.2.1
Parent bin: Vesicle trafficking > endocytic trafficking > ESCRT-mediated sorting > ESCRT-II complex

Genes assigned to this bin (2):
- LOC9269587 (vacuolar protein sorting-associated protein 22 homolog 1)
- LOC107276137 (vacuolar protein sorting-associated protein 22 homolog 1)
